Pantothenate and CoA biosynthesis - Planktothrix pseudagardhii
KEGG pathway ppsu00770
Organism: Planktothrix pseudagardhii (Prokaryotes > Bacteria > Cyanobacteriota > Planktothrix)
Genes are placed on KEGG's reference pathway by orthology. The organism may not use every step.
Class: Metabolism > Metabolism of cofactors and vitamins

Pantothenate biosynthesis, valine/L-aspartate => pantothenate (module M00119, complete in this genome):
1. L-Valine <=> 3-Methyl-2-oxobutanoic acid. L-Valine + 2-Oxoglutarate <=> 3-Methyl-2-oxobutanoic acid + L-Glutamate (R01214, EC 2.6.1.42). Catalysed by branched-chain amino acid aminotransferase: ilvE (NO713_01537).
2. 3-Methyl-2-oxobutanoic acid => 2-Dehydropantoate. 5,10-Methylenetetrahydrofolate + 3-Methyl-2-oxobutanoic acid + H2O <=> Tetrahydrofolate + 2-Dehydropantoate (R01226, EC 2.1.2.11). Catalysed by 3-methyl-2-oxobutanoate hydroxymethyltransferase: panB (NO713_01254).
3. 2-Dehydropantoate <=> (R)-Pantoate. (R)-Pantoate + NADP+ <=> 2-Dehydropantoate + NADPH + H+ (R02472, EC 1.1.1.169). Catalysed by 2-dehydropantoate 2-reductase: NO713_03416.
4. New starting compound: L-Aspartate => beta-Alanine. L-Aspartate <=> beta-Alanine + CO2 (R00489, EC 4.1.1.11). Catalysed by aspartate 1-decarboxylase: panD (NO713_00643).
5. (R)-Pantoate + beta-Alanine => Pantothenate. ATP + (R)-Pantoate + beta-Alanine <=> AMP + Diphosphate + Pantothenate (R02473, EC 6.3.2.1). Catalysed by pantoate ligase / CMP/dCMP kinase: panC_cmk (NO713_03763).

Coenzyme A biosynthesis, pantothenate => CoA (module M00120, complete in this genome):
1. Pantothenate => D-4'-Phosphopantothenate. ATP + Pantothenate <=> ADP + D-4'-Phosphopantothenate (R03018, EC 2.7.1.33). Catalysed by type III pantothenate kinase: coaX (NO713_02553).
2. D-4'-Phosphopantothenate => (R)-4'-Phosphopantothenoyl-L-cysteine. CTP + D-4'-Phosphopantothenate + L-Cysteine <=> CMP + Diphosphate + (R)-4'-Phosphopantothenoyl-L-cysteine (R04231, EC 6.3.2.5). Catalysed by phosphopantothenoylcysteine decarboxylase / phosphopantothenate---cysteine ligase: coaBC (NO713_05491).
3. (R)-4'-Phosphopantothenoyl-L-cysteine => Pantetheine 4'-phosphate. (R)-4'-Phosphopantothenoyl-L-cysteine <=> Pantetheine 4'-phosphate + CO2 (R03269, EC 4.1.1.36). Catalysed by phosphopantothenoylcysteine decarboxylase / phosphopantothenate---cysteine ligase: coaBC.
4. Pantetheine 4'-phosphate <=> Dephospho-CoA. ATP + Pantetheine 4'-phosphate <=> Diphosphate + Dephospho-CoA (R03035, EC 2.7.7.3). Catalysed by pantetheine-phosphate adenylyltransferase: coaD (NO713_00475).
5. Dephospho-CoA => CoA. ATP + Dephospho-CoA <=> ADP + CoA (R00130, EC 2.7.1.24). Catalysed by dephospho-CoA kinase: coaE (NO713_01206).

Further reactions:
- 3-Aminopropanal => beta-Alanine. 3-Aminopropanal + NAD+ + H2O <=> beta-Alanine + NADH + H+ (R00904, EC 1.2.1.3). Catalysed by aldehyde dehydrogenase (NAD+): Aldh2 (NO713_00426), ywdH (NO713_03558).
- CoA + Apo-[acyl-carrier protein] => Acyl-carrier protein + Adenosine 3',5'-bisphosphate. CoA + Apo-[acyl-carrier protein] <=> Adenosine 3',5'-bisphosphate + Acyl-carrier protein (R01625, EC 2.7.8.-). Catalysed by 4'-phosphopantetheinyl transferase: hetI (NO713_03131).
- Pyruvate => (S)-2-Acetolactate. (S)-2-Acetolactate + CO2 <=> 2 Pyruvate (R00226, EC 2.2.1.6). Catalysed by acetolactate synthase I/II/III large subunit: alsS (NO713_00494), ilvY (NO713_04137), ilvB (NO713_05618); acetolactate synthase I/III small subunit: ilvH (NO713_03657).
- (S)-2-Acetolactate => (R)-2,3-Dihydroxy-3-methylbutanoate. (R)-2,3-Dihydroxy-3-methylbutanoate + NADP+ <=> (S)-2-Acetolactate + NADPH + H+ (R04439, EC 1.1.1.86). Catalysed by ketol-acid reductoisomerase: ilvC (NO713_02262).
- (R)-2,3-Dihydroxy-3-methylbutanoate => 3-Methyl-2-oxobutanoic acid. (R)-2,3-Dihydroxy-3-methylbutanoate <=> 3-Methyl-2-oxobutanoic acid + H2O (R04441, EC 4.2.1.9). Catalysed by dihydroxy-acid dehydratase: ilvD (NO713_03361).
- Pantetheine => Pantetheine 4'-phosphate. ATP + Pantetheine <=> ADP + Pantetheine 4'-phosphate (R02971, EC 2.7.1.33). Catalysed by type III pantothenate kinase: coaX.
- N-((R)-Pantothenoyl)-L-cysteine => (R)-4'-Phosphopantothenoyl-L-cysteine. ATP + N-((R)-Pantothenoyl)-L-cysteine <=> ADP + (R)-4'-Phosphopantothenoyl-L-cysteine (R04391, EC 2.7.1.33). Catalysed by type III pantothenate kinase: coaX.

Modules complete in this genome:
- Valine/isoleucine biosynthesis, pyruvate => valine / 2-oxobutanoate => isoleucine (M00019)
- Pantothenate biosynthesis, valine/L-aspartate => pantothenate (M00119)
- Coenzyme A biosynthesis, pantothenate => CoA (M00120)
